Galactose metabolism in Dendrobium catenatum

Class: Carbohydrate metabolism. Proteins placed by automatic annotation (unreviewed entries).

Member: UDP-glucose 4-epimerase (EC 5.1.3.2). Genes: UGE1 (MA16_Dca010716, A0A2I0VK51), UGE1 (MA16_Dca018997, A0A2I0VM06), MA16_Dca009012 (A0A2I0VRA5), MA16_Dca005521 (A0A2I0WPU1)
  UDP-alpha-D-glucose = UDP-alpha-D-galactose [RHEA:22168]
